RNA biosynthesis > organelle machinery > RNA polymerase activities > plastid-encoded RNA polymerase (PEP) complex > essential co-factor components > component PAP9/FSD2
Allium sativum, MapMan bin assignment (PLAZA 5.0)

Identifier: 15.6.1.2.2.9
Parent bin: RNA biosynthesis > organelle machinery > RNA polymerase activities > plastid-encoded RNA polymerase (PEP) complex > essential co-factor components

Genes assigned to this bin (2):
- Asa4G03839
- Asa4G03845
